Organism: Rattus norvegicus (translated from human by orthology)
Evidence: text mining, prediction, high-throughput screens or automatic expansion of pathway diagrams; not curated as such by hand

Text-mined or predicted regulation:
1. Transcription factors without a cited paper, each regulates transcription of [this gene product]: Egr1 [JASPAR, PAZAR, DoRothEA confidence C]; Esr1 [ENCODE-proximal]; Ets1, Runx1, Spi1, Tfap2c [PAZAR, DoRothEA confidence D]; Rfx2 [ReMap, DoRothEA confidence D]

Target: Dmpk
Identifier: M0RDT6